Siroheme biosynthesis in Paenibacillus monticola

Class: Porphyrin-containing compound metabolism. Proteins placed by automatic annotation (unreviewed entries).

Sub-pathway: sirohydrochlorin from precorrin-2
Step 1 of 1: precorrin-2 dehydrogenase (EC 1.3.1.76). Genes: GJB61_24900 (A0A7X2L4C8)
  precorrin-2 + NAD(+) = sirohydrochlorin + NADH + 2 H(+) [RHEA:15613]
